Glutathione metabolism - Segatella oris
KEGG pathway poc00480
Organism: Segatella oris (Prokaryotes > Bacteria > Bacteroidota > Segatella)
Derived from the reference map by orthology, which does not show that the pathway is active here.
Class: Metabolism > Metabolism of other amino acids

## Reactions
  Glutathione => Glutathione disulfide. Hydrogen peroxide + 2 Glutathione <=> Glutathione disulfide + 2 H2O (R00274, EC 1.11.1.9). Catalysed by glutathione peroxidase: bsaA_1 (NCTC13071_00275).
  Cys-Gly => Glycine + L-Cysteine. Cys-Gly + H2O <=> L-Cysteine + Glycine (R00899, EC 3.4.13.-). Catalysed by dipeptidase D: pepD_1 (NCTC13071_00239), pepD_2 (NCTC13071_01404).
  R-S-Cysteinylglycine => S-Substituted L-cysteine + Glycine. R-S-Cysteinylglycine + H2O <=> S-Substituted L-cysteine + Glycine (R04951, EC 3.4.13.-). Catalysed by dipeptidase D: pepD_1, pepD_2.
